# RNA processing > messenger ribonucleoparticle (mRNP) export > TREX-2 mRNP trafficking complex > scaffold component GANP/SAC3

Organism: Micromonas commoda
Source: MapMan bin assignment (PLAZA 5.0)

Genes assigned to this bin (2):
- MCO13G063
- MCO13G010

Identifier: 16.10.2.1
Parent bin: RNA processing > messenger ribonucleoparticle (mRNP) export > TREX-2 mRNP trafficking complex
